Organism: Selenobaculum gbiensis ICN-92133, genome GCF_030273445.1 (Negativicutes); 2 of 11 orthologous groups of one pathway present.

- Gdh, Glucose 1-dehydrogenase (COG1063; EC 1.1.1.47): P3F81_RS00820 (WP_147667266.1, 417 aa)
- GarK, Glycerate 2-kinase (COG1929; EC 2.7.1.165): P3F81_RS00840 (WP_147667255.1, 380 aa)
Not found in this genome: Gld (COG2303), Gnl (COG3386), GntK (COG3265), GntF (COG1070), Gad (COG4948), CutA (COG1529), CutB (COG1319), CutC (COG2080), GckA (COG2379)

Pathway or system: Non-phosphorylated Entner-Doudoroff pathway.
